Pathway: Porphyrin metabolism - Mitsuaria sp. 7
KEGG pathway miu00860
Organism: Mitsuaria sp. 7 (Prokaryotes > Bacteria > Betaproteobacteria > Roseateles)
Derived from the reference map by orthology, which does not show that the pathway is active here.
Class: Metabolism > Metabolism of cofactors and vitamins

## Heme biosynthesis, plants and bacteria, glutamate => heme (module M00121, partly present)
1) L-Glutamate => L-Glutamyl-tRNA(Glu). tRNA(Glu) + L-Glutamate + ATP <=> L-Glutamyl-tRNA(Glu) + Diphosphate + AMP (R05578, EC 6.1.1.17). Catalysed by glutamyl-tRNA synthetase: ABE85_05635.
2) L-Glutamyl-tRNA(Glu) => (S)-4-Amino-5-oxopentanoate. Reaction R04109. No gene is listed for this step.
3) (S)-4-Amino-5-oxopentanoate => 5-Aminolevulinate. 5-Aminolevulinate <=> (S)-4-Amino-5-oxopentanoate (R02272, EC 5.4.3.8). Catalysed by glutamate-1-semialdehyde 2,1-aminomutase: ABE85_04520.
4) 5-Aminolevulinate => Porphobilinogen. 2 5-Aminolevulinate <=> Porphobilinogen + 2 H2O (R00036, EC 4.2.1.24). Catalysed by porphobilinogen synthase: ABE85_25435.
5) Porphobilinogen => Hydroxymethylbilane. 4 Porphobilinogen + H2O <=> Hydroxymethylbilane + 4 Ammonia (R00084, EC 2.5.1.61). Catalysed by hydroxymethylbilane synthase: ABE85_02280.
6) Hydroxymethylbilane => Uroporphyrinogen III. Hydroxymethylbilane <=> Uroporphyrinogen III + H2O (R03165, EC 4.2.1.75). Catalysed by uroporphyrinogen-III synthase: ABE85_02285.
7) Uroporphyrinogen III => Coproporphyrinogen III. Uroporphyrinogen III <=> Coproporphyrinogen III + 4 CO2 (R03197, EC 4.1.1.37). Catalysed by uroporphyrinogen decarboxylase: ABE85_20860.
8) Coproporphyrinogen III => Protoporphyrinogen IX. Coproporphyrinogen III + Oxygen <=> Protoporphyrinogen IX + 2 CO2 + 2 H2O (R03220, EC 1.3.3.3). Catalysed by coproporphyrinogen III oxidase: ABE85_00570. Alternatively: Coproporphyrinogen III + 2 S-Adenosyl-L-methionine <=> Protoporphyrinogen IX + 2 CO2 + 2 L-Methionine + 2 5'-Deoxyadenosine (R06895, EC 1.3.98.3). Catalysed by oxygen-independent coproporphyrinogen III oxidase: ABE85_01305, ABE85_11480.
9) Protoporphyrinogen IX => Protoporphyrin. Protoporphyrinogen IX + 3 Acceptor <=> Protoporphyrin + 3 Reduced acceptor (R12605, EC 1.3.99.-). Catalysed by protoporphyrinogen IX oxidase: ABE85_02450, ABE85_25440.
10) Protoporphyrin => Heme. Protoporphyrin + Fe2+ <=> Heme + 2 H+ (R00310, EC 4.98.1.1). Catalysed by protoporphyrin/coproporphyrin ferrochelatase: ABE85_13515.

## Further reactions
- Uroporphyrinogen III => Precorrin 2. 2 S-Adenosyl-L-methionine + Uroporphyrinogen III <=> 2 S-Adenosyl-L-homocysteine + Precorrin 2 (R03194, EC 2.1.1.107). Catalysed by uroporphyrin-III C-methyltransferase: ABE85_02290.
- Cob(II)yrinate a,c diamide => Adenosyl cobyrinate a,c diamide. 2 ATP + 2 Cob(II)yrinate a,c diamide + [Reduced NADPH---hemoprotein reductase] <=> 2 Triphosphate + 2 Adenosyl cobyrinate a,c diamide + [Oxidized NADPH---hemoprotein reductase] (R12184, EC 2.5.1.17). Catalysed by cob(I)alamin adenosyltransferase: ABE85_22810.
- Adenosyl cobyrinate hexaamide => Adenosyl cobinamide. ATP + Adenosyl cobyrinate hexaamide + (R)-1-Aminopropan-2-ol <=> ADP + Orthophosphate + Adenosyl cobinamide (R07302, EC 6.3.1.10). Catalysed by adenosylcobinamide-phosphate synthase: ABE85_02920.
- Adenosyl cobyrinate hexaamide => Adenosyl cobinamide phosphate. Adenosyl cobyrinate hexaamide + D-1-Aminopropan-2-ol O-phosphate + ATP <=> Adenosyl cobinamide phosphate + ADP + Orthophosphate (R06529, EC 6.3.1.10). Catalysed by adenosylcobinamide-phosphate synthase: ABE85_02920.
- Coproporphyrin III => Fe-coproporphyrin III. Fe-coproporphyrin III + 2 H+ <=> Coproporphyrin III + Fe2+ (R11329, EC 4.99.1.9). Catalysed by protoporphyrin/coproporphyrin ferrochelatase: ABE85_13515.
- Cob(I)yrinate a,c diamide => Adenosyl cobyrinate a,c diamide. Cob(I)yrinate a,c diamide + ATP <=> Adenosyl cobyrinate a,c diamide + Triphosphate (R05220, EC 2.5.1.17). Catalysed by cob(I)alamin adenosyltransferase: ABE85_22810.
- Uroporphyrinogen I => Coproporphyrinogen I. Uroporphyrinogen I <=> Coproporphyrinogen I + 4 CO2 (R04972, EC 4.1.1.37). Catalysed by uroporphyrinogen decarboxylase: ABE85_20860.
- Fe2+ => Fe3+. Oxygen + 4 Fe2+ + 4 H+ <=> 4 Fe3+ + 2 H2O (R00078, EC 1.16.3.1). Catalysed by bacterioferritin: ABE85_06395, ABE85_17085.
- Cob(I)alamin => Cobamide coenzyme. ATP + Cob(I)alamin <=> Triphosphate + Cobamide coenzyme (R01492, EC 2.5.1.17). Catalysed by cob(I)alamin adenosyltransferase: ABE85_22810.
- Cobinamide => Adenosyl cobinamide. ATP + Cobinamide <=> Triphosphate + Adenosyl cobinamide (R07268, EC 2.5.1.17). Catalysed by cob(I)alamin adenosyltransferase: ABE85_22810.
